L-serine biosynthesis in Thermolongibacillus altinsuensis

Class: Amino-acid biosynthesis. Proteins placed by automatic annotation (unreviewed entries).

Sub-pathway: L-serine from 3-phospho-D-glycerate
Step 1 of 3: phosphoglycerate dehydrogenase (EC 1.1.1.95); 2-oxoglutarate reductase (EC 1.1.1.399). Genes: EDD69_101132 (A0A4R1QLQ4)
  (2R)-3-phosphoglycerate + NAD(+) = 3-phosphooxypyruvate + NADH + H(+) [RHEA:12641]
  (R)-2-hydroxyglutarate + NAD(+) = 2-oxoglutarate + NADH + H(+) [RHEA:49612]
Step 2 of 3: phosphoserine transaminase (EC 2.6.1.52). Genes: serC (EDD69_104182, A0A4R1QHH6)
  O-phospho-L-serine + 2-oxoglutarate = 3-phosphooxypyruvate + L-glutamate [RHEA:14329]
  4-(phosphooxy)-L-threonine + 2-oxoglutarate = (R)-3-hydroxy-2-oxo-4-phosphooxybutanoate + L-glutamate [RHEA:16573]
